Thiamine biosynthesis in Lacunisphaera limnophila IG16b

Genome GCF_001746835.1 (Verrucomicrobiota); 1 of 11 orthologous groups present.

- ThiL, Thiamine monophosphate kinase (COG0611; EC 2.7.4.16): Verru16B_RS13505 (WP_069962774.1, 318 aa)
Not found in this genome: ThiC (COG0422), ThiD (COG0351), ThiS (COG2104), ThiE (COG0352), ThiI (COG0301), ThiG (COG2022), ThiH (COG1060), ThiM (COG2145), ThiN (COG1564), ThiR (COG1992)
